MapMan bin: RNA processing > messenger ribonucleoparticle (mRNP) export > TREX/THO mRNP trafficking complex > THO subcomplex > component THOC1/HPR1
Species: Saccharum spontaneum
Database: MapMan bin assignment (PLAZA 5.0)
Identifier: 16.10.1.1.1
Parent bin: RNA processing > messenger ribonucleoparticle (mRNP) export > TREX/THO mRNP trafficking complex > THO subcomplex

Genes assigned to this bin (6):
Sspon.01G0000570-2B, Sspon.01G0000570-1P, Sspon.01G0000570-1A, Sspon.01G0000570-3C, Sspon.01G0000600-2B, Sspon.01G0000600-1A
